Amino acid metabolism > biosynthesis > glutamate family > glutamate-derived amino acids
Carica papaya, MapMan bin assignment (PLAZA 5.0)

Identifier: 4.1.1.1
Parent bin: Amino acid metabolism > biosynthesis > glutamate family
Child terms with annotated genes: Amino acid metabolism > biosynthesis > glutamate family > glutamate-derived amino acids > ornithine (8); Amino acid metabolism > biosynthesis > glutamate family > glutamate-derived amino acids > arginine (5); Amino acid metabolism > biosynthesis > glutamate family > glutamate-derived amino acids > gamma-aminobutyrate (GABA) (3); Amino acid metabolism > biosynthesis > glutamate family > glutamate-derived amino acids > proline (3)

Amino acid metabolism > biosynthesis > glutamate family > glutamate-derived amino acids > ornithine (8):
- Cpa.g.sc239.6
- Cpa.g.sc6.8
- Cpa.g.sc62.56
- Cpa.g.sc26.106
- Cpa.g.sc11.168
- Cpa.g.sc62.58
- Cpa.g.sc331.1
- Cpa.g.sc6.178

Amino acid metabolism > biosynthesis > glutamate family > glutamate-derived amino acids > arginine (5):
Cpa.g.sc1000.1, Cpa.g.sc111.34, Cpa.g.sc21.21, Cpa.g.sc42.92, Cpa.g.sc81.16

Amino acid metabolism > biosynthesis > glutamate family > glutamate-derived amino acids > gamma-aminobutyrate (GABA) (3):
Cpa.g.c32361, Cpa.g.sc2.75, Cpa.g.sc7.144

Amino acid metabolism > biosynthesis > glutamate family > glutamate-derived amino acids > proline (3):
Cpa.g.sc17.2, Cpa.g.sc454.3, Cpa.g.sc49.96
